Organism: Acinetobacter tandoii DSM 14970 = CIP 107469. Proteins placed by automatic annotation (unreviewed entries).

Sub-pathway: sn-glycerol 3-phosphate from glycerol
Step 1 of 1: glycerol kinase (EC 2.7.1.30). Genes: glpK (I593_02193, R9B4L6)
  glycerol + ATP = sn-glycerol 3-phosphate + ADP + H(+) [RHEA:21644]

Pathway: glycerol degradation via glycerol kinase pathway (polyol metabolism) in Acinetobacter tandoii DSM 14970 = CIP 107469.
